Organism: Nitratireductor OM-1, genome GCF_003296175.1 (Alphaproteobacteria); 4 of 37 orthologous groups of one pathway present.

- MltE, Lytic murein transglycosylase or regulatory protein (may contain LysM/invasin domain), includes type III secretion system proteins IagB/IpgF/YsaH (COG0741): DEJ54_RS00775 (WP_113152885.1, 184 aa), DEJ54_RS04555 (WP_113156081.1, 277 aa), DEJ54_RS11345 (WP_113154657.1, 690 aa), DEJ54_RS17300 (WP_113155653.1, 242 aa), DEJ54_RS17870 (WP_113155747.1, 209 aa)
- SctG, Type III secretion system pilotin YscW/InvH/MxiM, SctG/YbaY family (COG3126): DEJ54_RS16690 (WP_113155547.1, 259 aa)
- SctN, Flagellar biosynthesis/Type III secretion system ATPase FliI/YscN/InvC/EscN, SctN family (COG1157): DEJ54_RS00680 (WP_245447652.1, 461 aa)
- SctQ, Flagellar biosynthesis/Type III secretion system protein FliN/YscQ/SpaO/HrcQ, SctQ family (COG1886): DEJ54_RS00655 (WP_162742197.1, 128 aa)
Not found in this genome: FlgN (COG3418), LcrH (COG6021), LcrQ (COG6030), SctA (COG6009), SctB (COG6010), SctD (COG6011), SctE (COG5613), SctF (COG6012), SctI (COG6013), SctJ (COG4669), SctK (COG6014), SctL (COG1317), SctO (COG6015), SctP (COG6016), SctR (COG4790), SctS (COG4794), SctT (COG4791), SctU (COG4792), SctV (COG4789), SctW (COG6017), SycN (COG6023), TyeA (COG6024), YlqH (COG2257), YopE (COG6025), YopH (COG5599), YopM (COG4886), YopP (COG6026), YopR (COG6028), YopT (COG6029), YscB (COG6020), YscE (COG6019), YscG (COG6018), YscX (COG6022)

Pathway or system: Type III secretion system.
